L-arginine biosynthesis in Amnibacterium setariae

Class: Amino-acid biosynthesis. Proteins placed by automatic annotation (unreviewed entries).

Sub-pathway: N(2)-acetyl-L-ornithine from L-glutamate
Step 1 of 4: amino-acid N-acetyltransferase (EC 2.3.1.1); glutamate N-acetyltransferase (EC 2.3.1.35). Genes: argJ (D1781_07870, A0A3A1UAK0)
  L-glutamate + acetyl-CoA = N-acetyl-L-glutamate + CoA + H(+) [RHEA:24292]
  N(2)-acetyl-L-ornithine + L-glutamate = N-acetyl-L-glutamate + L-ornithine [RHEA:15349]
Step 2 of 4: acetylglutamate kinase (EC 2.7.2.8). Genes: argB (D1781_07875, A0A3A1U4L7)
  N-acetyl-L-glutamate + ATP = N-acetyl-L-glutamyl 5-phosphate + ADP [RHEA:14629]
Step 3 of 4: N-acetyl-gamma-glutamyl-phosphate reductase (EC 1.2.1.38). Genes: argC (D1781_07865, A0A3A1U868)
  N-acetyl-L-glutamate 5-semialdehyde + phosphate + NADP(+) = N-acetyl-L-glutamyl 5-phosphate + NADPH + H(+) [RHEA:21588]

Sub-pathway: carbamoyl phosphate from bicarbonate
Step 1 of 1: carbamoyl-phosphate synthase (glutamine-hydrolyzing) (EC 6.3.5.5). Genes: carA (D1781_10985, A0A3A1TUX3)
  hydrogencarbonate + L-glutamine + 2 ATP + H2O = carbamoyl phosphate + L-glutamate + 2 ADP + phosphate + 2 H(+) [RHEA:18633]
  L-glutamine + H2O = L-glutamate + NH4(+) [RHEA:15889]
Step 1 of 1: carbamoyl-phosphate synthase (glutamine-hydrolyzing) (EC 6.3.5.5); carbamoyl-phosphate synthase (ammonia) (EC 6.3.4.16). Genes: carB (D1781_10980, A0A3A1TWU2)
  hydrogencarbonate + L-glutamine + 2 ATP + H2O = carbamoyl phosphate + L-glutamate + 2 ADP + phosphate + 2 H(+) [RHEA:18633]
  hydrogencarbonate + NH4(+) + 2 ATP = carbamoyl phosphate + 2 ADP + phosphate + 2 H(+) [RHEA:18029]

Sub-pathway: L-arginine from L-ornithine and carbamoyl phosphate
Step 2 of 3: argininosuccinate synthase (EC 6.3.4.5). Genes: argG (D1781_11955, A0A3A1U5G9)
  L-citrulline + L-aspartate + ATP = 2-(N(omega)-L-arginino)succinate + AMP + diphosphate + H(+) [RHEA:10932]
Step 3 of 3: argininosuccinate lyase (EC 4.3.2.1). Genes: argH (D1781_07890, A0A3A1U4G2)
  2-(N(omega)-L-arginino)succinate = fumarate + L-arginine [RHEA:24020]
